Organism: Devosia crocina. Proteins placed by automatic annotation (unreviewed entries).

Other members. Genes: lspA (SAMN05216456_2477, A0A1I7NP28)

Pathway: lipoprotein biosynthesis (signal peptide cleavage) (protein modification) in Devosia crocina.
